UMP biosynthesis via de novo pathway in Porphyromonas endodontalis ATCC 35406

Class: Pyrimidine metabolism. Proteins placed by automatic annotation (unreviewed entries).

Sub-pathway: (S)-dihydroorotate from bicarbonate
Step 1 of 3: carbamoyl-phosphate synthase (glutamine-hydrolyzing) (EC 6.3.5.5); glutaminase (EC 3.5.1.2). Genes: carA (POREN0001_1852, C3JBW6)
  hydrogencarbonate + L-glutamine + 2 ATP + H2O = carbamoyl phosphate + L-glutamate + 2 ADP + phosphate + 2 H(+) [RHEA:18633]
  L-glutamine + H2O = L-glutamate + NH4(+) [RHEA:15889]
Step 2 of 3: aspartate carbamoyltransferase (EC 2.1.3.2). Genes: pyrB (POREN0001_0175, C3JAD9)
  carbamoyl phosphate + L-aspartate = N-carbamoyl-L-aspartate + phosphate + H(+) [RHEA:20013]

Sub-pathway: UMP from orotate
Step 1 of 2: orotate phosphoribosyltransferase (EC 2.4.2.10). Genes: pyrE (POREN0001_1722, C3JBI8)
  orotidine 5'-phosphate + diphosphate = orotate + 5-phospho-alpha-D-ribose 1-diphosphate [RHEA:10380]
Step 2 of 2: orotidine-5'-phosphate decarboxylase (EC 4.1.1.23). Genes: pyrF (POREN0001_0464, C3JC64)
  orotidine 5'-phosphate + H(+) = UMP + CO2 [RHEA:11596]

Not placed at a step:
Member. Genes: pyrD (POREN0001_1754, C3JBM0)
  (S)-dihydroorotate + A = orotate + AH2 [RHEA:18073]
Member: dihydrouracil dehydrogenase (NAD(+)) (EC 1.3.1.1). Genes: POREN0001_1115 (C3J9H1)
  5,6-dihydrothymine + NAD(+) = thymine + NADH + H(+) [RHEA:28791]
  5,6-dihydrouracil + NAD(+) = uracil + NADH + H(+) [RHEA:20189]
